# Glycolysis / Gluconeogenesis - Flavobacterium channae
KEGG pathway fcb00010
Organism: Flavobacterium channae (Prokaryotes > Bacteria > Bacteroidota > Flavobacterium)
Derived from the reference map by orthology, which does not show that the pathway is active here.
Only part of this genome's gene assignments is listed here.
Class: Metabolism > Carbohydrate metabolism

Glycolysis is the process of converting glucose into pyruvate and generating small amounts of ATP (energy) and NADH (reducing power). It is a central pathway that produces important precursor metabolites: six-carbon compounds of glucose-6P and fructose-6P and three-carbon compounds of glycerone-P, glyceraldehyde-3P, glycerate-3P, phosphoenolpyruvate, and pyruvate. Acetyl-CoA, another important precursor metabolite, is produced by oxidative decarboxylation of pyruvate. When the enzyme genes of this pathway are examined in completely sequenced genomes, the reaction steps of three-carbon compounds from glycerone-P to pyruvate form a conserved core module, which is found in almost all organisms and which sometimes contains operon structures in bacterial genomes. Gluconeogenesis is a synthesis pathway of glucose from noncarbohydrate precursors. It is essentially a reversal of glycolysis with minor variations of alternative paths.

Gluconeogenesis, oxaloacetate => fructose-6P (module M00003, complete in this genome)
Step 1: Oxaloacetate => Phosphoenolpyruvate. ATP + Oxaloacetate <=> ADP + Phosphoenolpyruvate + CO2 (R00341, EC 4.1.1.49). Catalysed by phosphoenolpyruvate carboxykinase (ATP): pckA (LOS89_11825).
Step 2: Phosphoenolpyruvate <=> 2-Phospho-D-glycerate. 2-Phospho-D-glycerate <=> Phosphoenolpyruvate + H2O (R00658, EC 4.2.1.11). Catalysed by enolase 1/2/3: eno (LOS89_02480).
Step 3: 2-Phospho-D-glycerate <=> 3-Phospho-D-glycerate (R01518, EC 5.4.2.12). Catalysed by 2,3-bisphosphoglycerate-independent phosphoglycerate mutase: gpmI (LOS89_10745).
Step 4: 3-Phospho-D-glycerate <=> 3-Phospho-D-glyceroyl phosphate. ATP + 3-Phospho-D-glycerate <=> ADP + 3-Phospho-D-glyceroyl phosphate (R01512, EC 2.7.2.3). Catalysed by phosphoglycerate kinase: LOS89_00105.
Step 5: 3-Phospho-D-glyceroyl phosphate <=> D-Glyceraldehyde 3-phosphate. D-Glyceraldehyde 3-phosphate + Orthophosphate + NAD+ <=> 3-Phospho-D-glyceroyl phosphate + NADH + H+ (R01061, EC 1.2.1.12). Catalysed by glyceraldehyde 3-phosphate dehydrogenase (phosphorylating): gap (LOS89_06830), LOS89_09610, gap (LOS89_09815).
Step 6: D-Glyceraldehyde 3-phosphate <=> Glycerone phosphate (R01015, EC 5.3.1.1). Catalysed by triosephosphate isomerase (TIM): tpiA (LOS89_08035).
Step 7: Glycerone phosphate + D-Glyceraldehyde 3-phosphate <=> D-Fructose 1,6-bisphosphate. D-Fructose 1,6-bisphosphate <=> Glycerone phosphate + D-Glyceraldehyde 3-phosphate (R01068, EC 4.1.2.13). Catalysed by fructose-bisphosphate aldolase, class II: fbaA (LOS89_01590).
Step 8: D-Fructose 1,6-bisphosphate => D-Fructose 6-phosphate. D-Fructose 1,6-bisphosphate + H2O <=> D-Fructose 6-phosphate + Orthophosphate (R00762, EC 3.1.3.11). Catalysed by fructose-1,6-bisphosphatase I: fbp (LOS89_01105).

Pyruvate oxidation, pyruvate => acetyl-CoA (module M00307, complete in this genome)
Step 1: Pyruvate + Thiamin diphosphate => 2-(alpha-Hydroxyethyl)thiamine diphosphate. Pyruvate + Thiamin diphosphate <=> 2-(alpha-Hydroxyethyl)thiamine diphosphate + CO2 (R00014, EC 1.2.4.1). Catalysed by pyruvate dehydrogenase E1 component subunit alpha: pdhA (LOS89_02070); pyruvate dehydrogenase E1 component subunit beta: LOS89_01655.
Step 2: 2-(alpha-Hydroxyethyl)thiamine diphosphate + Enzyme N6-(lipoyl)lysine <=> [Dihydrolipoyllysine-residue acetyltransferase] S-acetyldihydrolipoyllysine + Thiamin diphosphate (R03270, EC 1.2.4.1). Catalysed by pyruvate dehydrogenase E1 component subunit alpha: pdhA; pyruvate dehydrogenase E1 component subunit beta: LOS89_01655.
Step 3: [Dihydrolipoyllysine-residue acetyltransferase] S-acetyldihydrolipoyllysine <=> Acetyl-CoA + Enzyme N6-(dihydrolipoyl)lysine. Acetyl-CoA + Enzyme N6-(dihydrolipoyl)lysine <=> CoA + [Dihydrolipoyllysine-residue acetyltransferase] S-acetyldihydrolipoyllysine (R02569, EC 2.3.1.12). Catalysed by pyruvate dehydrogenase E2 component (dihydrolipoyllysine-residue acetyltransferase): LOS89_02075.
Alternative to steps 1-3: Pyruvate => Acetyl-CoA. Pyruvate + CoA + NAD+ <=> Acetyl-CoA + CO2 + NADH + H+ (R00209, EC 1.2.1.104). Catalysed by pyruvate dehydrogenase E1 component subunit alpha: pdhA; pyruvate dehydrogenase E1 component subunit beta: LOS89_01655; dihydrolipoyl dehydrogenase: lpdA (LOS89_07685), lpdA (LOS89_08070); pyruvate dehydrogenase E2 component (dihydrolipoyllysine-residue acetyltransferase): LOS89_02075.
Step 4: Enzyme N6-(dihydrolipoyl)lysine <=> Enzyme N6-(lipoyl)lysine. Enzyme N6-(dihydrolipoyl)lysine + NAD+ <=> Enzyme N6-(lipoyl)lysine + NADH + H+ (R07618, EC 1.8.1.4). Catalysed by dihydrolipoyl dehydrogenase: lpdA.

Glycolysis (Embden-Meyerhof pathway), glucose => pyruvate (module M00001, partly present)
Step 1: alpha-D-Glucose => alpha-D-Glucose 6-phosphate. Reaction R01786 or R02189 or R09085.
Step 2: alpha-D-Glucose 6-phosphate <=> D-Fructose 6-phosphate (R13199, EC 5.3.1.9). Catalysed by glucose-6-phosphate isomerase: pgi (LOS89_00570).
Step 3: D-Fructose 6-phosphate => D-Fructose 1,6-bisphosphate. ATP + D-Fructose 6-phosphate <=> ADP + D-Fructose 1,6-bisphosphate (R00756, EC 2.7.1.11). Catalysed by 6-phosphofructokinase 1: pfkA (LOS89_06835).
Step 4: D-Fructose 1,6-bisphosphate <=> Glycerone phosphate + D-Glyceraldehyde 3-phosphate. Reaction R01068 (fbaA), as in step 7 of module M00003.
Step 5: Glycerone phosphate <=> D-Glyceraldehyde 3-phosphate. Reaction R01015 (tpiA), as in step 6 of module M00003.
Step 6: D-Glyceraldehyde 3-phosphate <=> 3-Phospho-D-glyceroyl phosphate. Reaction R01061 (gap, LOS89_09610), as in step 5 of module M00003.
Step 7: 3-Phospho-D-glyceroyl phosphate <=> 3-Phospho-D-glycerate. Reaction R01512 (LOS89_00105), as in step 4 of module M00003.
Step 8: 3-Phospho-D-glycerate <=> 2-Phospho-D-glycerate. Reaction R01518 (gpmI), as in step 3 of module M00003.
Step 9: 2-Phospho-D-glycerate <=> Phosphoenolpyruvate. Reaction R00658 (eno), as in step 2 of module M00003.
Step 10: Phosphoenolpyruvate => Pyruvate. ATP + Pyruvate <=> ADP + Phosphoenolpyruvate (R00200, EC 2.7.1.40). Catalysed by pyruvate kinase: pyk (LOS89_00615).

Further reactions
alpha-D-Glucose 6-phosphate <=> beta-D-Glucose 6-phosphate (R02739, EC 5.3.1.9). Catalysed by glucose-6-phosphate isomerase: pgi.
alpha-D-Glucose 6-phosphate <=> beta-D-Fructose 6-phosphate (R02740, EC 5.3.1.9). Catalysed by glucose-6-phosphate isomerase: pgi.
Acetate => Acetyl-CoA. ATP + Acetate + CoA <=> AMP + Diphosphate + Acetyl-CoA (R00235, EC 6.2.1.1). Catalysed by acetyl-CoA synthetase: acs (LOS89_06295).
Acetaldehyde <=> Acetate. Acetaldehyde + NADP+ + H2O <=> Acetate + NADPH + H+ (R00711, EC 1.2.1.-). Catalysed by aldehyde dehydrogenase: LOS89_07205.
D-Glucose 1-phosphate => alpha-D-Glucose. D-Glucose 1-phosphate + H2O <=> alpha-D-Glucose + Orthophosphate (R00947, EC 3.1.3.10). Catalysed by glucose-1-phosphatase: LOS89_09540.
D-Glucose 1-phosphate <=> alpha-D-Glucose 6-phosphate (R00959, EC 5.4.2.2). Catalysed by phosphoglucomutase: LOS89_09285.

Modules complete in this genome
Glycolysis, core module involving three-carbon compounds (M00002)
Gluconeogenesis, oxaloacetate => fructose-6P (M00003)
Pyruvate oxidation, pyruvate => acetyl-CoA (M00307)
